Clusters of the STRING functional association network
Organism: Streptococcus intermedius

ABC-type maltose transporter activity, and TOBE domain: MalA, malG, malF, malX, sugC
UbiC transcription regulator-associated, and SIS domain: yvoA, treR, murR, murQ, ARC26590.1, rpiR, dasR, degA
Phosphotransferase system (PTS), and Lactose catabolic process: licC_2, gmuB, licA_2, licC_1, bglH_2, licA_3, licB, licC_3, lacD, gmuD, gmuC, lacD2, lacB, lacA, ARC27208.1, ARC27209.1, gatC_1, lacC_2, glcT, lacF_1, lacE_2, lacG
Lactose metabolic process, and PTS system, Lactose/Cellobiose specific IIB subunit: lacD, lacD2, lacB, lacA, ARC27208.1, ARC27209.1, gatC_1, lacC_2, glcT, lacF_1, lacE_2, lacG
Lactose catabolic process: lacD, lacD2, lacB, lacA, lacC_2
Phosphotransferase system, cellobiose-type IIC component, and Phosphotransferase system, EIIB component, type 3: licC_2, gmuB, licA_2, licC_1, licA_3, licB, licC_3
Mixed, incl. Ascorbate and aldarate metabolism, and PRD domain: ARC26505.1, ulaA, ulaB, ulaC, ulaD, ulaE, ulaF, licR_2, ulaG, gpmA_1, ARC27028.1, ARC27029.1, ARC27030.1, ARC27031.1
Ascorbate and aldarate metabolism, and Pentose catabolic process: ulaA, ulaB, ulaC, ulaD, ulaE, ulaF, ulaG
Mixed, incl. Transaldolase/Fructose-6-phosphate aldolase, and PTS system sugar-specific permease component: gpmA_1, ARC27028.1, ARC27029.1, ARC27030.1, ARC27031.1
Mixed, incl. Carbohydrate transport, and Chondroitin AC/alginate lyase: manX_1, manY_1, manZ_1, ManO, agaS, manX_5, manZ_4, agaC_2, levE_2, rbsB, desK_2, degU_2, ARC26929.1, manX_2, manX_3, manY_2, manZ_2, ARC26934.1, ARC27012.1, kdgA, kdgK, ARC27016.1, gno, manX_4, ugl, sorB, agaC_1, manZ_3, hepC, kdgR, ARC27025.1, ARC27026.1
Mixed, incl. Fructose and mannose metabolism, and PTS system sorbose subfamily IIB component: manX_1, manY_1, manZ_1, ManO, agaS, manX_5, manZ_4, agaC_2, levE_2, rbsB, desK_2, degU_2, ARC26929.1, manX_2, manX_3, manY_2, manZ_2, ARC26934.1
D-glucosamine PTS permease activity, and PTS system sorbose subfamily IIB component: manX_2, manX_3, manY_2, manZ_2, ARC26934.1
Small ribosomal subunit, and Ribosome: rpsP, rpsF, rpsG, rpsL, rpsN, rpsE, rpsO, rpsI
GlmS/AgaS, SIS domain 1, and Fructose and mannose metabolism: agaS, manX_5, manZ_4, agaC_2, levE_2
Mixed, incl. Chondroitin AC/alginate lyase, and Galactose metabolism: ARC27012.1, kdgA, kdgK, ARC27016.1, gno, manX_4, ugl, sorB, agaC_1, manZ_3, hepC
Mixed, incl. Six-hairpin glycosidase-like superfamily, and PTS system mannose/sorbose specific IIA subunit: manX_4, ugl, sorB, agaC_1, manZ_3
Mixed, incl. Alditol metabolic process, and Major intrinsic protein: ARC26116.1, ARC26117.1, ARC27411.1, ARC26118.1, ARC26119.1, ARC26120.1, gldA, gla, glpK, ARC26641.1, ARC26642.1, ARC26643.1, ARC26644.1, ARC26645.1, ARC26646.1
Glycerone kinase activity, and Major intrinsic protein: ARC26641.1, ARC26642.1, ARC26643.1, ARC26644.1, ARC26646.1
Coiled coil, and Transmembrane helix: ARC26116.1, ARC26117.1, ARC27411.1, ARC26118.1, ARC26119.1, ARC26120.1
Mixed, incl. Sulfur relay system, and Pyruvate: ARC26002.1, ARC26004.1, thiI, iscS_1, yqfL, ccpN, ppdK, ARC26011.1, acyP, ARC27142.1, ARC27167.1, ARC27168.1, ARC27169.1, ARC27343.1, ARC27344.1, ARC27345.1, ARC27346.1
Mixed, incl. HDIG domain, and Protein maturation: acyP, ARC27142.1, ARC27167.1, ARC27168.1, ARC27169.1
Mixed, incl. Sulfur relay system, and Response to nutrient: ARC26002.1, ARC26004.1, thiI, iscS_1, yqfL, ccpN, ppdK, ARC26011.1
Mixed, incl. Coenzyme A biosynthetic process, and Nucleoside metabolic process: ARC25941.1, mglC, xylG, tmpC, cdd, deoC1, deoA, rsmC, coaA, ARC26059.1, deoD_1, punA, ARC26063.1, ARC26064.1, ARC26286.1, rlmN, ARC26288.1, lon, coaD, rsmD, coaBC_2, coaBC_1, ARC27340.1, ARC27342.1, ARC27453.1
Mixed, incl. Nucleoside metabolic process, and ABC transporter, permease: ARC25941.1, mglC, xylG, tmpC, cdd, deoC1, deoA, rsmC, ARC26059.1, deoD_1, punA
Pyrimidine nucleoside metabolic process, and Purine-nucleoside phosphorylase activity: cdd, deoC1, deoA, rsmC, deoD_1, punA
Mixed, incl. Coenzyme A biosynthetic process, and rRNA methylation: coaA, ARC26286.1, rlmN, ARC26288.1, lon, coaD, rsmD, coaBC_2, coaBC_1, ARC27340.1, ARC27342.1, ARC27453.1
Coenzyme A biosynthetic process, and Armadillo-type fold: coaA, coaBC_2, coaBC_1, ARC27340.1, ARC27342.1, ARC27453.1
Mixed, incl. rRNA methylation, and PDZ domain: ARC26286.1, rlmN, ARC26288.1, lon, coaD, rsmD
Mixed, incl. Polysaccharide biosynthetic process, and Glycosyl transferases group 1: ARC25835.1, queT, nrdD_1, aadK, ARC26020.1, mgs, dgs, ccpA, pepQ, ubiE, rmlB, rfbC, rmlA1, mutX_1, ARC26031.1, trmK, ARC27404.1, RgpF, pglJ, tagH, tagG, wfgD, RgpA, rmlD, csbB, ARC27405.1, ARC26041.1, A6J72_01640, ARC26043.1, ARC26688.1, A6J72_05995, cls, ARC26785.1, nrdD_1-2, ARC26787.1, ARC26788.1, pflA_2, ywtF, cpsB, cap8A, cpsD, pglF, pglC, pglD, A6J72_06075, ARC26797.1, ARC26798.1, ARC26799.1, ARC26800.1, rlmA, relA, dtd, pyrG_2, A6J72_07980, ARC27108.1, yjbM
Mixed, incl. Polysaccharide biosynthetic process, and Nucleotidyltransferase superfamily: ARC25835.1, queT, nrdD_1, aadK, ubiE, rmlB, rfbC, rmlA1, mutX_1, ARC26031.1, trmK, ARC27404.1, RgpF, pglJ, tagH, tagG, wfgD, RgpA, rmlD, csbB, ARC27405.1, ARC26041.1, A6J72_01640, ARC26043.1, ARC26688.1, A6J72_05995, cls, ARC26785.1, nrdD_1-2, ARC26787.1, ARC26788.1, pflA_2, ywtF, cpsB, cap8A, cpsD, pglF, pglC, pglD, A6J72_06075, ARC26797.1, ARC26798.1, ARC26799.1, ARC26800.1, relA, dtd, pyrG_2, yjbM
Mixed, incl. Polysaccharide biosynthetic process, and NAD dependent epimerase/dehydratase family: ARC25835.1, queT, ubiE, rmlB, rfbC, rmlA1, mutX_1, ARC26031.1, trmK, ARC27404.1, RgpF, pglJ, tagH, tagG, wfgD, RgpA, rmlD, csbB, ARC27405.1, ARC26041.1, A6J72_01640, ARC26043.1, ARC26688.1, A6J72_06075, ARC26797.1, ARC26798.1, ARC26799.1, ARC26800.1
Mixed, incl. Polyketide sugar unit biosynthesis, and Glycosyltransferase 2-like: ARC25835.1, queT, rmlB, rfbC, rmlA1, mutX_1, ARC26031.1, trmK, ARC27404.1, RgpF, pglJ, tagH, tagG, wfgD, RgpA, rmlD, csbB, ARC27405.1, ARC26041.1, A6J72_01640, ARC26043.1, ARC26688.1
Mixed, incl. Polyketide sugar unit biosynthesis, and Glycosyl transferase family 2: rmlB, rfbC, rmlA1, mutX_1, ARC26031.1, trmK, ARC27404.1, RgpF, pglJ, tagH, tagG, wfgD, RgpA, rmlD, ARC26041.1, A6J72_01640, ARC26043.1
Mixed, incl. Polyketide sugar unit biosynthesis, and Sulfatase: rmlB, rfbC, rmlA1, ARC27404.1, RgpF, pglJ, tagH, tagG, wfgD, RgpA, rmlD
Mixed, incl. ABC-2 transporter, and Glycosyl transferase family 2: RgpF, tagH, tagG, wfgD, RgpA
Mixed, incl. Glycosyltransferase like family 2, and Glycosyl transferases group 1: A6J72_06075, ARC26797.1, ARC26798.1, ARC26799.1, ARC26800.1
Mixed, incl. Polysaccharide biosynthetic process, and Nucleotidyltransferase superfamily: nrdD_1, aadK, A6J72_05995, cls, ARC26785.1, nrdD_1-2, ARC26787.1, ARC26788.1, pflA_2, ywtF, cpsB, cap8A, cpsD, pglF, pglC, pglD, relA, dtd, pyrG_2, yjbM
Mixed, incl. Capsule organization, and Acetyltransferase (GNAT) family: aadK, ARC26787.1, ARC26788.1, ywtF, cpsB, cap8A, cpsD, pglF, pglC, pglD
Capsule organization, and LytR_cpsA_psr family: ywtF, cpsB, cap8A, cpsD, pglF
RelA/SpoT, and ATP-cone domain: nrdD_1, nrdD_1-2, pflA_2, relA, pyrG_2, yjbM
